Tyrosine metabolism - Hahella chejuensis
KEGG pathway hch00350
Organism: Hahella chejuensis (Prokaryotes > Bacteria > other Gammaproteobacteria > Hahella)
The steps and any description are KEGG's general ones. This genome's genes are matched to them by orthology.
Class: Metabolism > Amino acid metabolism

Tyrosine degradation, tyrosine => homogentisate (module M00044, partly present)
1) L-Tyrosine <=> 3-(4-Hydroxyphenyl)pyruvate. L-Tyrosine + 2-Oxoglutarate <=> 3-(4-Hydroxyphenyl)pyruvate + L-Glutamate (R00734, EC 2.6.1.1, 2.6.1.9). Catalysed by aspartate aminotransferase: HCH_04972; aspartate aminotransferase: HCH_02799; histidinol-phosphate aminotransferase: hisC (HCH_05304).
2) 3-(4-Hydroxyphenyl)pyruvate => Homogentisate. 3-(4-Hydroxyphenyl)pyruvate + Oxygen <=> Homogentisate + CO2 (R02521, EC 1.13.11.27). Catalysed by 4-hydroxyphenylpyruvate dioxygenase: hppD (HCH_00955).
3) Homogentisate => 4-Maleylacetoacetate. Homogentisate + Oxygen <=> 4-Maleylacetoacetate (R02519, EC 1.13.11.5). Catalysed by homogentisate 1,2-dioxygenase: hmgA (HCH_00954).
4) 4-Maleylacetoacetate <=> 4-Fumarylacetoacetate (R03181, EC 5.2.1.2). Catalysed by maleylacetoacetate isomerase: maiA (HCH_00952).
5) 4-Fumarylacetoacetate => Acetoacetate + Fumarate. Acetoacetate + Fumarate <=> 4-Fumarylacetoacetate + H2O (R01364, EC 3.7.1.2). Catalysed by fumarylacetoacetate (FAA) hydrolase: HCH_00953.

Further reactions
  5-Carboxymethyl-2-hydroxymuconate <=> 5-Carboxy-2-oxohept-3-enedioate (R04379, EC 5.3.3.10). Catalysed by 5-carboxymethyl-2-hydroxymuconate isomerase: HCH_03011.
  L-Tyrosine => 3,4-Dihydroxy-L-phenylalanine. L-Tyrosine + Oxygen <=> 3,4-Dihydroxy-L-phenylalanine + H2O (R00731, EC 1.14.18.1). Catalysed by tyrosinase: HCH_03392.
  5,6-Dihydroxyindole => Indole-5,6-quinone. 2 5,6-Dihydroxyindole + Oxygen <=> 2 Indole-5,6-quinone + 2 H2O (R04884, EC 1.14.18.1). Catalysed by tyrosinase: HCH_03392.
  L-Tyrosine => Dopaquinone. 3,4-Dihydroxy-L-phenylalanine + L-Tyrosine + Oxygen <=> Dopaquinone + 3,4-Dihydroxy-L-phenylalanine + H2O (R02078, EC 1.14.18.1). Catalysed by tyrosinase: HCH_03392.
  3,4-Dihydroxyphenylethyleneglycol <=> 3,4-Dihydroxymandelaldehyde. 3,4-Dihydroxyphenylethyleneglycol + NAD+ <=> 3,4-Dihydroxymandelaldehyde + NADH + H+ (R04880, EC 1.1.1.1). Catalysed by alcohol dehydrogenase: HCH_05054; S-(hydroxymethyl)glutathione dehydrogenase / alcohol dehydrogenase: adhC (HCH_01446).

Compounds on the reference map, across all species
Pyruvate; Succinate; L-Tyrosine; Fumarate; Phenol; Acetoacetate; Succinate semialdehyde; 3,4-Dihydroxy-L-phenylalanine; Tyramine; Hydroquinone; Homogentisate; L-Noradrenaline; 2,5-Dihydroxybenzoate; 4-Hydroxyphenylacetate; L-Adrenaline; 4-Coumarate; Dopaquinone; 4-Maleylacetoacetate; 3,5-Diiodo-L-tyrosine; 4-Fumarylacetoacetate; 3,4-Dihydroxyphenylacetate; 3-(4-Hydroxyphenyl)pyruvate; Maleic acid; L-Dopachrome; Thyroxine; Rosmarinate; Maleylpyruvate; N-Methyltyramine; Triiodothyronine; 3-Fumarylpyruvate; 3-Iodo-L-tyrosine; 2-Oxohept-3-enedioate; 4-Chlorophenylacetate; Dopamine; 4-Hydroxyphenylacetaldehyde; (R)-3-(4-Hydroxyphenyl)lactate; 3,4-Dihydroxyphenylacetaldehyde; 3-(3,4-Dihydroxyphenyl)pyruvate; 5-Carboxy-2-oxohept-3-enedioate; 5,6-Dihydroxyindole-2-carboxylate; 5-Carboxymethyl-2-hydroxymuconate; 3-Amino-3-(4-hydroxyphenyl)propanoate; 2-Hydroxy-5-carboxymethylmuconate semialdehyde; 4-(L-Alanin-3-yl)-2-hydroxy-cis,cis-muconate 6-semialdehyde; 5-(L-Alanin-3-yl)-2-hydroxy-cis,cis-muconate 6-semialdehyde; 4-Hydroxyphenylacetyl-CoA; 2-Hydroxy-3-(4-hydroxyphenyl)propenoate; 3,4-Dihydroxyphenylethyleneglycol; 3,4-Dihydroxymandelaldehyde; 5,6-Dihydroxyindole; Indole-5,6-quinone; 3,4-Dihydroxymandelate; 3-Methoxy-4-hydroxyphenylacetaldehyde; Homovanillate; 3-Methoxy-4-hydroxyphenylglycolaldehyde; 3-Methoxy-4-hydroxymandelate; Gentisate aldehyde; 3-Methoxytyramine; L-Metanephrine; L-Normetanephrine; 3-Hydroxyphenylacetate; 3-Methoxy-4-hydroxyphenylethyleneglycol; 4-Hydroxyphenylacetylglutamic acid; p-Hydroxyphenylacetylglycine; 2-Hydroxyhepta-2,4-dienedioate; 2-Carboxy-2,3-dihydro-5,6-dihydroxyindole; 4-Hydroxyphenylethanol; Salidroside; Stizolobate; Stizolobinate; Hordenine; 2,4-Dihydroxyhept-2-enedioate; 3,4-Dihydroxyphenylpropanoate; Cysteinyldopa; Phaeomelanin; Eumelanin; 5,6-Indolequinone-2-carboxylic acid; (R)-3-(3,4-Dihydroxyphenyl)lactate

Related pathways
  Citrate cycle (TCA cycle); Phenylalanine metabolism; Phenylalanine, tyrosine and tryptophan biosynthesis; Pyruvate metabolism; Butanoate metabolism
